A KEGG organism pathway
Organism: Telluria mixta (Prokaryotes > Bacteria > Betaproteobacteria > Telluria)
Genes are placed on KEGG's reference pathway by orthology. The organism may not use every step.

Interactions and regulation (reference wiring, genes placed by orthology):
- Key: -> activation, -| inhibition, => induced expression, =| repressed expression, --- binding, -+- dissociation, ..> indirect effect, -/- lost interaction, ... state change.
- P0M04_20770 [lasR] => trpE; P0M04_05175 [trpG]
- P0M04_10205 [qseB] => flhD; flhC

Genes:
- hfq (P0M04_17535): RNA chaperone Hfq [K03666]
- P0M04_20770: LuxR family transcriptional regulator [K18304]
- trpE (P0M04_05170): anthranilate synthase component I [K01657; EC 4.1.3.27]
- P0M04_05175: aminodeoxychorismate/anthranilate synthase component II [K01658; EC 4.1.3.27]
- P0M04_16475: glycosyltransferase [K18101; EC 2.4.1.-]
- aroG (P0M04_02440): 3-deoxy-7-phosphoheptulonate synthase AroG [K01626; EC 2.5.1.54]
- P0M04_13315: 3-deoxy-7-phosphoheptulonate synthase [K01626; EC 2.5.1.54]
- P0M04_10205: response regulator transcription factor [K07666]
- flhD (P0M04_18820): flagellar transcriptional regulator FlhD [K02403]
- flhC (P0M04_18825): flagellar transcriptional regulator FlhC [K02402]
- kdpE (P0M04_25455): two-component system response regulator KdpE [K07667]
- P0M04_05315: branched-chain amino acid ABC transporter substrate-binding protein [K01999]
- P0M04_05610: ABC transporter substrate-binding protein [K01999]
- P0M04_07400: branched-chain amino acid ABC transporter substrate-binding protein [K01999]
- P0M04_08925: ABC transporter substrate-binding protein [K01999]
- P0M04_14235: branched-chain amino acid ABC transporter substrate-binding protein [K01999]
- P0M04_19455: ABC transporter substrate-binding protein [K01999]
- P0M04_25380: branched-chain amino acid ABC transporter substrate-binding protein [K01999]
- P0M04_27850: ABC transporter substrate-binding protein [K01999]
- P0M04_31760: substrate-binding domain-containing protein [K01999]
- P0M04_08920: branched-chain amino acid ABC transporter permease [K01997]
- P0M04_14740: branched-chain amino acid ABC transporter permease [K01997]
- P0M04_19470: branched-chain amino acid ABC transporter permease [K01997]
- P0M04_27855: branched-chain amino acid ABC transporter permease [K01997]
- P0M04_31775: branched-chain amino acid ABC transporter permease [K01997]
- P0M04_08915: branched-chain amino acid ABC transporter permease [K01998]
- P0M04_14745: ABC transporter ATP-binding protein [K01998]
- P0M04_19475: branched-chain amino acid ABC transporter permease [K01998]
- P0M04_27860: branched-chain amino acid ABC transporter ATP-binding protein/permease [K01995, K01998]
- P0M04_31780: branched-chain amino acid ABC transporter permease [K01998]
- P0M04_08935: ABC transporter ATP-binding protein [K01995]
- P0M04_14750: ABC transporter ATP-binding protein [K01995]
- P0M04_19460: ABC transporter ATP-binding protein [K01995]
- P0M04_31765: ABC transporter ATP-binding protein [K01995]
- P0M04_08930: ABC transporter ATP-binding protein [K01996]
- P0M04_14755: ABC transporter ATP-binding protein [K01996]
- P0M04_19465: ABC transporter ATP-binding protein [K01996]
- P0M04_27865: ABC transporter ATP-binding protein [K01996]
- P0M04_31770: ABC transporter ATP-binding protein [K01996]
- P0M04_10755: long-chain-fatty-acid--CoA ligase [K01897; EC 6.2.1.3]
- P0M04_10760: long-chain-fatty-acid--CoA ligase [K01897; EC 6.2.1.3]
- P0M04_20900: AMP-binding protein [K01897; EC 6.2.1.3]
- P0M04_20360: glycoside hydrolase family 26 protein [K01218; EC 3.2.1.78]
- ribA (P0M04_18345): GTP cyclohydrolase II [K01497; EC 3.5.4.25]
- ribD (P0M04_32475): bifunctional diaminohydroxyphosphoribosylaminopyrimidine deaminase/5-amino-6-(5-phosphoribosylamino)uracil reductase RibD [K11752; EC 3.5.4.26, 1.1.1.193]
- P0M04_18740: DMT family transporter [K09936]
- P0M04_01410: efflux transporter outer membrane subunit [K18139]
- P0M04_01965: efflux transporter outer membrane subunit [K18139]
- P0M04_09160: efflux transporter outer membrane subunit [K18139]
- P0M04_15500: efflux transporter outer membrane subunit [K18139]
- P0M04_17770: efflux transporter outer membrane subunit [K18139]
- P0M04_18435: efflux transporter outer membrane subunit [K18139]
- P0M04_22255: efflux transporter outer membrane subunit [K18139]
- P0M04_09600: ABC transporter substrate-binding protein [K02035]
- P0M04_16345: ABC transporter substrate-binding protein [K02035]
- P0M04_02420: ABC transporter permease [K02033]
- P0M04_16295: ABC transporter permease [K02033]
- P0M04_02415: ABC transporter permease [K02034]
- P0M04_16300: ABC transporter permease [K02034]
- P0M04_02410: ABC transporter ATP-binding protein [K02031]
- P0M04_16305: ABC transporter ATP-binding protein [K02031]
- yidC (P0M04_10435): membrane protein insertase YidC [K03217]
- P0M04_04245: S8 family serine peptidase [K14645; EC 3.4.21.-]
- P0M04_10075: S8 family serine peptidase [K14645; EC 3.4.21.-]
- P0M04_10080: S8 family peptidase [K14645; EC 3.4.21.-]
- secE (P0M04_07565): preprotein translocase subunit SecE [K03073]
- secG (P0M04_18110): preprotein translocase subunit SecG [K03075]
- secY (P0M04_07050): preprotein translocase subunit SecY [K03076]
- yajC (P0M04_10895): preprotein translocase subunit YajC [K03210]
- ftsY (P0M04_03500): signal recognition particle-docking protein FtsY [K03110]
- secB (P0M04_07960): protein-export chaperone SecB [K03071]
- ffh (P0M04_12705): signal recognition particle protein [K03106; EC 3.6.5.4]
- P0M04_03880: phospholipase C, phosphocholine-specific [K01114; EC 3.1.4.3]
- P0M04_22665: phospholipase C, phosphocholine-specific [K01114; EC 3.1.4.3]

This pathway is Quorum sensing - Telluria mixta.
KEGG pathway tmj02024
Class: Cellular Processes > Cellular community - prokaryotes

Quorum sensing (QS) is a regulatory system that allows bacteria to share information about cell density and adjust gene expression accordingly. All QS bacteria produce and release chemical signal molecules called autoinducers (AIs) that increase in concentration as a function of cell density. The most commonly studied AIs belong to one of the following three categories: acylated homoserine lactones, also referred to as AI-1, used by Gram-negative bacteria; peptide signals, used by Gram-positive bacteria; and AI-2, used by both Gram-negative and Gram-positive bacteria. QS can be divided into at least 4 steps: production of AIs by the bacterial cell; release of AIs, either actively or passively, into the surrounding environment; recognition of AIs by specific receptors; and leading to changes in gene regulation once they exceed a threshold concentration. The processes controlled by QS include virulence, competence, conjugation, antibiotic production, motility, sporulation, and biofilm formation.
